CTP biosynthesis via de novo pathway in Maioricimonas rarisocia

Class: Pyrimidine metabolism. Proteins placed by automatic annotation (unreviewed entries).

Sub-pathway: UDP from UMP (UMPK route)
Step 1 of 1: UMP kinase (EC 2.7.4.22). Genes: pyrH (Mal4_46500, A0A517ZCS6)
  UMP + ATP = UDP + ADP [RHEA:24400]

Sub-pathway: CTP from UDP
Step 2 of 2: CTP synthase (glutamine hydrolyzing) (EC 6.3.4.2). Genes: pyrG (Mal4_17500, A0A517Z4M8)
  UTP + L-glutamine + ATP + H2O = CTP + L-glutamate + ADP + phosphate + 2 H(+) [RHEA:26426]
  UTP + NH4(+) + ATP = CTP + ADP + phosphate + 2 H(+) [RHEA:16597]
  L-glutamine + H2O = L-glutamate + NH4(+) [RHEA:15889]
